Organism: Leptospira alstonii serovar Pingchang str. 80-412. Proteins placed by automatic annotation (unreviewed entries).

Sub-pathway: protoheme from protoporphyrin-IX
Step 1 of 1: protoporphyrin ferrochelatase (EC 4.98.1.1); coproporphyrin ferrochelatase (EC 4.99.1.9). Genes: hemH (LEP1GSC193_1573, T0H4I0)
  heme b + 2 H(+) = protoporphyrin IX + Fe(2+) [RHEA:22584]
  Fe-coproporphyrin III + 2 H(+) = coproporphyrin III + Fe(2+) [RHEA:49572]

Not placed at a step:
Member: coproporphyrinogen III oxidase (coproporphyrin-forming) (EC 1.3.3.15). Genes: hemG (LEP1GSC193_1574, T0GZH6)
  coproporphyrinogen III + 3 O2 = coproporphyrin III + 3 H2O2 [RHEA:43436]

Pathway: protoheme biosynthesis (porphyrin-containing compound metabolism) in Leptospira alstonii serovar Pingchang str. 80-412.
